One subsystem of Gut microbiome atlas model msp_1385, a genome-scale metabolic model of unclassified Blautia (metagenomic species pangenome msp_1385): 18 reactions.
The model file names no subsystems; reactions are grouped by the subsystem or pathway that their identifiers have in BiGG, VMH, KEGG or MetaCyc, so a group may be only a fragment of its pathway.

- ATP + Acetyl-CoA + H2CO3 <=> ADP + Phosphate + H+ + Malonyl-CoA in the cytosol. Acetyl-CoA:carbon-dioxide ligase (ADP-forming) (EC 6.4.1.2), no gene assigned.
- ATP + CoA + H+ + Palmitate => PPi + AMP + Palmitoyl-CoA in the cytosol. Palmitate:CoA ligase (AMP-forming) (EC 6.2.1.3), no gene assigned.
- NADH + H+ + But-2-enoyl-[acyl-carrier protein] => NAD + Butyryl-ACP in the cytosol. Butyryl-[acyl-carrier protein]:malonyl-CoA (EC 1.3.1.9, 2.3.1.86), no gene assigned.
- NADH + H+ + (2E)-Tetradecenoyl-[acp] => NAD + Myristoyl-ACP in the cytosol. Tetradecanoyl-[acyl-carrier protein]:malonyl-CoA (EC 1.3.1.9, 2.3.1.86), no gene assigned.
- NADH + H+ + (2E)-Dodecenoyl-[acp] => NAD + Dodecanoyl-ACP in the cytosol. Dodecanoyl-[acyl-carrier protein]:malonyl-CoA (EC 1.3.1.9, 2.3.1.86), no gene assigned.
- NADH + H+ + (2E)-Octenoyl-[acp] => NAD + Octanoyl-ACP in the cytosol. Octanoyl-[acyl-carrier protein]:malonyl-CoA (EC 1.3.1.9, 2.3.1.86), no gene assigned.
- NADH + H+ + (2E)-Hexenoyl-[acp] => NAD + Hexanoyl-ACP in the cytosol. Hexanoyl-[acyl-carrier protein]:malonyl-CoA (EC 1.3.1.9, 2.3.1.86), no gene assigned.
- NADH + H+ + (2E)-Decenoyl-[acp] => NAD + Decanoyl-ACP in the cytosol. Decanoyl-[acyl-carrier protein]:malonyl-CoA (EC 1.3.1.9, 2.3.1.86), no gene assigned.
- NADH + H+ + (2E)-Hexadecenoyl-[acp] => NAD + hexadecanoyl-acp in the cytosol. Hexadecanoyl-[acyl-carrier protein]:malonyl-CoA (EC 1.3.1.9, 2.3.1.86), no gene assigned.
- NADPH + H+ + 3-oxohexadecanoyl-acp => NADP + R-3-hydroxypalmitoyl-acyl-carrierprotein- in the cytosol. (3R)-3-Hydroxypalmitoyl-[acyl-carrier-protein]:NADP+ oxidoreductase (EC 1.1.1.100, 2.3.1.85, 2.3.1.86), no gene assigned.
- NADPH + H+ + 3-Oxohexanoyl-[acp] => NADP + D-3-Hydroxyhexanoyl-[acp] in the cytosol. (3R)-3-Hydroxyhexanoyl-[acyl-carrier-protein]:NADP+ oxidoreductase (EC 1.1.1.100, 2.3.1.85, 2.3.1.86), no gene assigned.
- NADPH + H+ + 3-oxodecanoyl-acp => NADP + (R)-3-Hydroxydecanoyl-[acyl-carrier protein] in the cytosol. (3R)-3-Hydroxydecanoyl-[acyl-carrier-protein]:NADP+ oxidoreductase (EC 1.1.1.100, 2.3.1.85, 2.3.1.86), no gene assigned.
- NADP + (R)-3-Hydroxybutanoyl-[acyl-carrier protein] <=> NADPH + H+ + Acetoacetyl-ACP in the cytosol. (3R)-3-Hydroxybutanoyl-[acyl-carrier protein]:NADP+ oxidoreductase (EC 1.1.1.100, 2.3.1.85, 2.3.1.86), no gene assigned.
- NADPH + H+ + 3-oxododecanoyl-acp => NADP + D-3-Hydroxydodecanoyl-[acp] in the cytosol. (3R)-3-Hydroxydodecanoyl-[acyl-carrier-protein]:NADP+ oxidoreductase (EC 1.1.1.100, 2.3.1.85, 2.3.1.86), no gene assigned.
- NADPH + H+ + 3-oxooctanoyl-acp => NADP + (R)-3-Hydroxyoctanoyl-[acyl-carrier protein] in the cytosol. (3R)-3-Hydroxyoctanoyl-[acyl-carrier-protein]:NADP+ oxidoreductase (EC 1.1.1.100, 2.3.1.85, 2.3.1.86), no gene assigned.
- NADPH + H+ + 3-oxotetradecanoyl-acp => NADP + HMA in the cytosol. (3R)-3-Hydroxytetradecanoyl-[acyl-carrier-protein]:NADP+ (EC 1.1.1.100, 2.3.1.85, 2.3.1.86), no gene assigned.
- NADPH + H+ + 3-Oxostearoyl-[acp] => NADP + 3-Hydroxystearoyl-[acp] in the cytosol. 3oxoacyl-acp reductase (c18:0) (EC 1.1.1.100), no gene assigned.
- NADH + H+ + (2E)-Octadecenoyl-[acp] => NAD + Stearoyl-[acyl-carrier protein] in the cytosol. rxn07579 (EC 1.3.1.-), no gene assigned.

Subsystem: Fatty acid biosynthesis